EMBL GEMs Planococcus rifietoensis M8, a genome-scale metabolic model of Planococcus rifietoensis M8: subsystems with one or two reactions
The model file names no subsystems; reactions are grouped by the subsystem or pathway that their identifiers have in BiGG, VMH, KEGG or MetaCyc, so a group may be only a fragment of its pathway.

1. 2 succinyl 6 hydroxy 2 4 cyclohexadiene 1 carboxylate synthase, EC 2.2.1.9, 2.5.1.64, 4.1.1.71
   2-Oxoglutarate + H+ + Isochorismate -> 2-Succinyl-6-hydroxy-2,4-cyclohexadiene-1-carboxylate + CO2 + Pyruvate  (cytosol)
   Genes: WP_058381164.1
Subsystem: Ubiquinone and other terpenoid-quinone biosynthesis

1. 3 Hydroxyacyl ACPCoA Transacylase
   (R)-3-Hydroxydodecanoyl-[acyl-carrier protein] + CoA <-> Acyl carrier protein + (R)-3-Hydroxydodecanoyl-CoA  (cytosol)
2. R  Hydroxyacyl CoANADP oxidoreductase
   3-Oxododecanoyl-CoA + H+ + NADPH <-> NADP+ + (R)-3-Hydroxydodecanoyl-CoA  (cytosol)
   Genes: WP_058380600.1
Subsystem: PHAs Metabolism

1. 3-oxoadipyl-CoA thiolase, EC 2.3.1.174
   CoA + 3-Oxoadipyl-CoA -> Acetyl-CoA + Succinyl-CoA  (cytosol)
   Genes: WP_058380519.1 or WP_058382799.1
Subsystem: Benzoate degradation

1. 4-Aminobutyraldehyde:NAD+ oxidoreductase, EC 1.2.1.3
   4-Aminobutanal + H2O + NADP+ -> 4-Aminobutanoate + 2 H+ + NADPH  (cytosol)
   Genes: WP_058382721.1
Subsystem: Urea cycle and metabolism of amino groups

1. 5 carboxymethyl 2 hydroxymuconate delta isomerase, EC 5.3.3.10
   5-Carboxymethyl-2-hydroxymuconate -> 5-Carboxy-2-oxohept-3-enedioate  (cytosol)
2. 2-hydroxyhepta-2,4-diene-1,7-dioate isomerase
   2-Hydroxyhepta-2-4-dienedioate <-> 2-Oxohept-3-ene-1,7-dioate  (cytosol)
   Genes: WP_058383374.1
Subsystem: Tyrosine metabolism

1. [acyl-carrier-protein] phosphodiesterase, EC 3.1.4.14
   Acyl carrier protein + H2O -> Apoprotein + H+ + Pantetheine 4'-phosphate  (cytosol)
   Genes: WP_058381826.1
Subsystem: Vitamins & Cofactor Biosynthesis

1. Acyl Carrier Protein Synthase, EC 3.6.1.-
   CoA + H2O -> 2 H+ + Pantetheine 4'-phosphate + Adenosine 3',5'-bisphosphate  (cytosol)
   Genes: WP_058382359.1
2. Phosphopantothenate-cysteine ligase, EC 6.3.2.5
   D-4'-Phosphopantothenate + CTP + L-Cysteine -> N-((R)-4-Phosphopantothenoyl)-L-cysteine + CDP + H+ + Phosphate  (cytosol)
   Genes: WP_058383541.1
Subsystem: Vitamins and Cofactor Biosynthesis

1. Acetyl-CoA synthase (propionate), EC 6.2.1.17
   ATP + CoA + Propionate (n-C3:0) -> AMP + Propanoyl-CoA + Diphosphate  (cytosol)
   Genes: WP_058381118.1
2. Propionyl-CoA carboxylase, EC 6.4.1.3
   ATP + Bicarbonate + Propanoyl-CoA -> ADP + H+ + (S)-Methylmalonyl-CoA + Phosphate  (cytosol)
   Genes: WP_058380852.1 or WP_058383501.1
Subsystem: Propanoate metabolism

1. Acetoin dehydrogenase
   CoA + NAD+ + R Acetoin -> Acetaldehyde + Acetyl-CoA + H+ + NADH  (cytosol)
   Genes: WP_058381119.1 and WP_058381120.1 and WP_058383660.1
Subsystem: Alternate Carbon, Butanediol Metabolism

1. Adenylate kinase (d form)
   DAMP + DATP <-> 2 DADP  (cytosol)
   Genes: WP_058382145.1
Subsystem: Nucleotides

1. Phosphoribosylaminoimidazole carboxylase  ATP dependent
   5-amino-1-(5-phospho-D-ribosyl)imidazole + ATP + CO2 + H2O -> 5-amino-1-(5-phospho-D-ribosyl)imidazole-4-carboxylate + ADP + 2 H+ + Phosphate  (cytosol)
   Genes: WP_058381414.1 and WP_058381415.1
Subsystem: Purine metabolism (De novo)

1. D-alanine transaminase, EC 2.6.1.21
   2-Oxoglutarate + D-Alanine <-> D-Glutamate + Pyruvate  (cytosol)
   Genes: WP_058381138.1
Subsystem: Stickland Reaction

1. Peroxidase (multiple substrates), EC 1.11.1.7
   Hydrogen peroxide + Methanol -> Formaldehyde + 2 H2O  (cytosol)
   Genes: WP_058382332.1
2. Aldehyde dehydrogenase  formaldehyde  NAD, EC 1.2.1.46
   Formaldehyde + H2O + NAD+ -> Formate + 2 H+ + NADH  (cytosol)
   Genes: WP_058381231.1
Subsystem: Redox Metabolism

1. FMNH2 dependent monooxygenase
   Reduced FMN + O2 + Taurine -> Aminoacetaldehyde + FMN + H+ + H2O + Sulfite  (cytosol)
2. Aminoacetaldehyde oxidation
   Aminoacetaldehyde + H2O + NAD+ -> Glycine + 2 H+ + NADH  (cytosol)
   Genes: WP_058382721.1
Subsystem: Sulfur metabolism

1. Anthranilate synthase 2, EC 4.1.3.27
   Chorismate + Ammonium -> Anthranilate + H+ + H2O + Pyruvate  (cytosol)
   Genes: WP_058382020.1 and WP_058382021.1
Subsystem: Phenylalanine, tyrosine and tryptophan biosynthesis

1. B alanine pyruvate aminotransferase, EC 2.6.1.18
   Beta-Alanine + Pyruvate <-> L-Alanine + Malonate semialdehyde  (cytosol)
Subsystem: beta-Alanine metabolism

1. L-arginine transport via ABC system, EC 3.6.3.21
   ATP [cytosol] + H2O [cytosol] + L-Arginine [extracellular space] -> ADP [cytosol] + L-Arginine [cytosol] + H+ [cytosol] + Phosphate [cytosol]
   Genes: WP_058383309.1 and WP_058383310.1 and WP_058383811.1
2. Raffinose transport via ABC system (import)
   ATP [cytosol] + H2O [cytosol] + Raffinose [extracellular space] -> ADP [cytosol] + H+ [cytosol] + Phosphate [cytosol] + Raffinose [cytosol]
Subsystem: ATP-driven transport

1. Betaine-aldehyde dehydrogenase, EC 1.2.1.8
   Betaine aldehyde + H2O + NAD+ -> Glycine betaine + 2 H+ + NADH  (cytosol)
   Genes: WP_058381425.1
2. Glycine-cleavage complex, EC 1.4.4.2
   Glycine + H+ + Lipoylprotein -> CO2 + S Aminomethyldihydrolipoylprotein  (cytosol)
   Genes: WP_058380885.1 and WP_058380886.1
Subsystem: Glycine, serine and threonine metabolism

1. Benzoate 1,2-dioxygenase, EC 1.14.12.10
   H+ + NADH + O2 + Benzoate -> NAD+ + Cis-1,2-Dihydroxycyclohexa-3,5-diene-1-carboxylate  (cytosol)
2. 1,2-dihydrodihydroxybenzoate dehydrogenase, EC 1.3.1.25
   NAD+ + Cis-1,2-Dihydroxycyclohexa-3,5-diene-1-carboxylate -> CO2 + NADH + Catechol  (cytosol)
   Genes: WP_058382663.1
Subsystem: Aromatic Compounds Degradation, B Ketoadipate pathway

1. Benzaldehyde dehydrogenase, EC 1.2.1.29
   H2O + NAD+ + Benzaldehyde -> 2 H+ + NADH + Benzoate  (cytosol)
   Genes: WP_058381425.1
2. VNDH 2, EC 1.2.1.64
   H2O + NAD+ + 4-Hydroxybenzaldehyde -> 4-Hydroxybenzoate + 2 H+ + NADH  (cytosol)
   Genes: WP_058381425.1
Subsystem: Aromatic Compound degradation

1. Choline dehydrogenase, EC 1.1.1.1
   Choline + NAD+ -> Betaine aldehyde + H+ + NADH  (cytosol)
   Genes: WP_058381538.1
2. D amino acid oxidase, EC 1.4.3.3
   D-Alanine + H2O + O2 -> Hydrogen peroxide + Ammonium + Pyruvate  (cytosol)
   Genes: WP_058381795.1
Subsystem: Other Amino Acid Metabolism

1. Choline dehydrogenase  FAD dependent, EC 1.1.99.1
   Choline + FAD -> Betaine aldehyde + FADH2  (cytosol)
   Genes: WP_058381538.1
Subsystem: Other function

1. CHOLINE-SULFATASE-RXN, EC 3.1.6.6
   H2O + Choline sulfate -> Choline + H+ + Sulfate  (cytosol)
   Genes: WP_058383204.1
Subsystem: Alternate Carbon and Nitrogen source, Amines and Polyamines Metabolism

1. 2-dehydro-3-deoxy-D-gluconate transport via proton symport, reversible
   2-Dehydro-3-deoxy-D-gluconate [extracellular space] + H+ [extracellular space] <-> 2-Dehydro-3-deoxy-D-gluconate [cytosol] + H+ [cytosol]
   Genes: WP_058383138.1
Subsystem: Secondary transporters

1. Dihydroneopterin aldolase
   Dihydroneopterin -> Glycolaldehyde + 2 Amino 4 hydroxy 6 hydroxymethyl 7 8 dihydropteridine  (cytosol)
   Genes: WP_058382206.1
2. Dihydropteroate synthase
   4-Aminobenzoate + 2 Amino 4 hydroxy 6 hydroxymethyl 7 8 dihydropteridine -> Dihydropteroate + H2O  (cytosol)
   Genes: WP_058382207.1
Subsystem: Folate biosynthesis

1. DHORD3, EC 1.3.3.1
   (S)-Dihydroorotate + Menaquinone 6 <-> Orotate + Menaquinol 6  (cytosol)
   Genes: WP_058380748.1
Subsystem: UTP/CTP de novo Synthesis

1. GTP cyclohydrolase II
   GTP + 3 H2O -> Formate + 2 H+ + Diphosphate + 2 5 Diamino 6 hydroxy 4 5 phosphoribosylamino pyrimidine  (cytosol)
   Genes: WP_058381885.1
2. Diaminohydroxyphosphoribosylaminopyrimidine deaminase
   H+ + H2O + 2 5 Diamino 6 hydroxy 4 5 phosphoribosylamino pyrimidine -> 5-Amino-6-(5'-phosphoribosylamino)uracil + Ammonium  (cytosol)
   Genes: WP_058381887.1
Subsystem: Riboflavin metabolism

1. Decaprenyl synthase, EC 2.5.1.91
   Farnesyl diphosphate + 7 Isopentenyl diphosphate -> 7 Diphosphate + All trans Decaprenyl diphosphate  (cytosol)
2. Undecaprenyl-diphosphate synthase
   Isopentenyl diphosphate + All trans Decaprenyl diphosphate -> Diphosphate + Undecaprenyl diphosphate  (cytosol)
   Genes: WP_058380462.1
Subsystem: Polyprenyl Metabolism

1. D Fructose 1 phosphate D glyceraldehyde 3 phosphate lyase, EC 4.1.2.13
   D-Fructose 1-phosphate <-> Dihydroxyacetone phosphate + D-Glyceraldehyde  (cytosol)
   Genes: WP_058382946.1
Subsystem: Fructose and mannose metabolism

1. Quinon:iron(III) oxidoreductase
   2 Fe3+ [extracellular space] + Ubiquinol [cytosol] -> 2 Fe2+ [extracellular space] + 2 H+ [extracellular space] + Ubiquinone [cytosol]
Subsystem: Energy Metabolism

1. Galactose 1 phosphate uridylyltransferase, EC 2.7.7.64
   Alpha-D-Galactose 1-phosphate + H+ + UTP <-> Diphosphate + UDPgalactose  (cytosol)
   Genes: WP_058381610.1
2. Raffinose galactohydrolase, EC 3.2.1.22
   H2O + Raffinose -> D-Galactose + Sucrose  (cytosol)
   Genes: WP_058381614.1
Subsystem: Galactose metabolism

1. Glycine cleavage complex, EC 2.1.2.10
   5,6,7,8-Tetrahydrofolate + S Aminomethyldihydrolipoylprotein -> 5,10-Methylenetetrahydrofolate + Ammonium + Dihydrolipolprotein  (cytosol)
   Genes: WP_058380887.1
Subsystem: One carbon pool by folate

1. Glutathione peridoxase, EC 1.11.1.9
   2 Reduced glutathione + Hydrogen peroxide -> Oxidized glutathione + 2 H2O  (cytosol)
   Genes: WP_058382260.1 or WP_058382399.1
Subsystem: Glutathione metabolism

1. Hydroxymethylglutaryl-CoA lyase, EC 4.1.3.4
   Hydroxymethylglutaryl CoA -> Acetoacetate + Acetyl-CoA  (cytosol)
   Genes: WP_058380518.1
Subsystem: Terpenoid backbone biosynthesis

1. Inositol 2-dehydrogenase, EC 1.1.1.18
   Myo-Inositol + NAD+ -> H+ + NADH + 2-Inosose  (cytosol)
   Genes: WP_058382318.1 or WP_058383419.1
2. 3-oxoacid CoA-transferase (Succinyl-CoA: acetoacetate), EC 2.8.3.5
   Acetoacetate + Succinyl-CoA -> Acetoacetyl-CoA + Succinate  (cytosol)
   Genes: WP_058381943.1 or (WP_058381144.1 and WP_058381145.1)
Subsystem: Central Metabolism

1. B-ketoacyl synthetase (palmitate, n-C16:0), EC 2.3.1.85
   Acetyl-CoA + 20 H+ + 7 Malonyl-CoA + 14 NADPH -> 7 CO2 + 8 CoA + 6 H2O + Hexadecanoate (n-C16:0) + 14 NADP+  (cytosol)
   Genes: WP_058381348.1 and WP_058382585.1 and WP_058382976.1 and WP_058383384.1 and WP_058383559.1 and WP_058383560.1
Subsystem: Fatty acid elongation

1. Potassium transport out via proton antiport
   Potassium [cytosol] + H+ [extracellular space] -> H+ [cytosol] + Potassium [extracellular space]
   Genes: WP_058381183.1 or WP_058381184.1 or WP_058381185.1 or WP_058381186.1 or WP_058381188.1 or WP_083509226.1
Subsystem: Channel-type facilitator

1. Alpha glucosidase, EC 3.2.1.20
   H2O + Maltose -> 2 D-Glucose  (cytosol)
   Genes: WP_058381434.1 or WP_058381440.1
Subsystem: Starch and sucrose metabolism

1. Myo Inositol 1 phosphate synthase, EC 5.5.1.4
   D-Glucose 6-phosphate -> 1D-myo-Inositol 1-phosphate  (cytosol)
Subsystem: Inositol phosphate metabolism

1. Methylmalonate-semialdehyde dehydrogenase (propanol), EC 1.2.1.87
   CoA + NAD+ + Propanal <-> H+ + NADH + Propanoyl-CoA  (cytosol)
Subsystem: 1 2 Propanediol Catabolism

1. 5,10-methylenetetrahydrofolate reductase (Ferredoxin) Electron bifurcating
   H+ + 5,10-Methylenetetrahydrofolate + 2 NADH + Ferredoxin (oxidized form 4:2) <-> 5-Methyltetrahydrofolate + 2 NAD+ + Ferredoxin (reduced form 4:2)  (cytosol)
Subsystem: Wood Ljungadhl Pathway

1. NAPRTase, EC 2.4.2.11
   H+ + Nicotinate + 5-Phospho-alpha-D-ribose 1-diphosphate -> Nicotinate D-ribonucleotide + Diphosphate  (cytosol)
   Genes: WP_058381423.1
Subsystem: Nicotinate and nicotinamide metabolism

1. Ammomnium proton dissociation
   H+ + Ammonia <-> Ammonium  (cytosol)
   Genes: none (spontaneous)
Subsystem: Other

1. Nucleoside-triphosphatase (ATP), EC 3.6.4.9
   ATP + H2O -> ADP + H+ + Phosphate  (cytosol)
   Genes: WP_058380940.1 or WP_058382212.1 or WP_058383548.1
2. ATP maintenance requirement, EC 3.6.1.15, 3.6.1.3, 3.6.1.5
   ATP + H2O -> ADP + H+ + Phosphate  (cytosol)
   Genes: none (spontaneous)
Subsystem: Biomass and maintenance functions

1. Ornithine transport via ABC system, EC 3.6.3.21
   ATP [cytosol] + H2O [cytosol] + Ornithine [extracellular space] -> ADP [cytosol] + H+ [cytosol] + Ornithine [cytosol] + Phosphate [cytosol]
   Genes: WP_058382896.1 and WP_058382898.1 and WP_058383131.1
Subsystem: ORN transport

1. Polyphosphate kinase
   ATP + Diphosphate -> ADP + Inorganic triphosphate  (cytosol)
   Genes: WP_058381469.1 or WP_058383735.1
2. Polyphosphate kinase
   ATP + Phosphate -> ADP + Diphosphate  (cytosol)
   Genes: WP_058381469.1
Subsystem: Respiration

1. 3-phenylpropionate transport via proton symport, reversible
   H+ [extracellular space] + Phenylpropanoate [extracellular space] <-> H+ [cytosol] + Phenylpropanoate [cytosol]
   Genes: WP_058381801.1
Subsystem: Putative Transporters

1. Pyridoxine oxidase, EC 1.4.3.5
   O2 + Pyridoxine -> Hydrogen peroxide + Pyridoxal  (cytosol)
Subsystem: Vitamin B6 metabolism

1. Raffinose hydrolyzing enzyme, EC 3.2.1.26
   H2O + Raffinose -> D-Fructose + Melibiose  (cytosol)
   Genes: WP_058383802.1
Subsystem: Raffinose Metabolism

1. Sucrose phosphate synthase, EC 2.4.1.14
   D-Fructose 6-phosphate + UDPglucose -> H+ + Sucrose 6-phosphate + UDP  (cytosol)
2. Sucrose-phosphate phosphatase, EC 3.1.3.24
   H2O + Sucrose 6-phosphate -> Phosphate + Sucrose  (cytosol)
   Genes: WP_058381798.1
Subsystem: Glycogen and sucrose metabolism

1. Serine-pyruvate aminotransferase, EC 2.6.1.51
   Pyruvate + L-Serine <-> L-Alanine + Hydroxypyruvate  (cytosol)
   Genes: WP_058382780.1
Subsystem: Alanine, aspartate and glutamate metabolism

1. Succinyl-coA reductase (NADPH), EC 1.2.1.76
   H+ + NADPH + Succinyl-CoA <-> CoA + NADP+ + Succinic semialdehyde  (cytosol)
   Genes: WP_058381425.1
Subsystem: Oxidoreduction of electron transfer metabolites

1. Hydrogen peroxide reductase (thioredoxin), EC 1.11.1.16
   Hydrogen peroxide + Reduced thioredoxin -> 2 H2O + Oxidized thioredoxin  (cytosol)
   Genes: (WP_058381042.1 and WP_058381338.1) or (WP_058381225.1 and WP_058382313.1)
Subsystem: Cofactor and Prosthetic Group Metabolism

1. L-allo-Threonine Aldolase, EC 4.1.2.5
   L-Allo-threonine -> Acetaldehyde + Glycine  (cytosol)
   Genes: WP_083509219.1
Subsystem: Glycine, serine, alanine, and threonine metabolism

1. Thiaminase, EC 3.5.99.2
   H2O + Thiamin -> 4-Amino-5-hydroxymethyl-2-methylpyrimidine + 4-Methyl-5-(2-hydroxyethyl)-thiazole + H+  (cytosol)
   Genes: WP_058383015.1
Subsystem: Thiamine metabolism

1. Tryptophan transaminase, EC 2.6.1.27
   2-Oxoglutarate + L-Tryptophan <-> L-Glutamate + Indolepyruvate  (cytosol)
   Genes: WP_058382622.1
Subsystem: Tryptophan metabolism

1. UDP-N-acetyl-D-glucosamine 2-epimerase (Hydrolysis), EC 5.1.3.7
   H2O + UDP-N-acetyl-D-glucosamine -> N-Acetyl-D-mannosamine + H+ + UDP  (cytosol)
   Genes: WP_058382962.1
Subsystem: Aminosugar metabolism